MapMan bin: Lipid metabolism > fatty acid biosynthesis > fatty acid desaturation > electron supply
Species: Dioscorea dumetorum
Database: MapMan bin assignment (PLAZA 5.0)
Identifier: 5.1.7.1
Parent bin: Lipid metabolism > fatty acid biosynthesis > fatty acid desaturation
Child terms with annotated genes: Lipid metabolism > fatty acid biosynthesis > fatty acid desaturation > electron supply > cytochrome electron shuttle hemoprotein (Cyt-b5) (12)

Lipid metabolism > fatty acid biosynthesis > fatty acid desaturation > electron supply > cytochrome electron shuttle hemoprotein (Cyt-b5) (12):
- DDU274G0501
- DDU411G0025
- DDU413G0023
- DDU556G0165
- DDU556G0234
- DDU637G0051
- DDU638G0003
- DDU640G0023
- DDU704G0005
- DDU710G0002
- DDU739G0374
- DDU886G0005
